L-lysine biosynthesis via DAP pathway in Rhodobacter maris

Class: Amino-acid biosynthesis. Proteins placed by automatic annotation (unreviewed entries).

Sub-pathway: (S)-tetrahydrodipicolinate from L-aspartate
Step 1 of 4: aspartate kinase (EC 2.7.2.4). Genes: SAMN05877831_11486 (A0A285T5V7)
  L-aspartate + ATP = 4-phospho-L-aspartate + ADP [RHEA:23776]
Step 2 of 4: aspartate-semialdehyde dehydrogenase (EC 1.2.1.11). Genes: asd (SAMN05877831_104158, A0A285SCV4)
  L-aspartate 4-semialdehyde + phosphate + NADP(+) = 4-phospho-L-aspartate + NADPH + H(+) [RHEA:24284]
Step 3 of 4: 4-hydroxy-tetrahydrodipicolinate synthase (EC 4.3.3.7). Genes: dapA (SAMN05877831_101609, A0A285RM35)
  L-aspartate 4-semialdehyde + pyruvate = (2S,4S)-4-hydroxy-2,3,4,5-tetrahydrodipicolinate + H2O + H(+) [RHEA:34171]
Step 4 of 4: 4-hydroxy-tetrahydrodipicolinate reductase (EC 1.17.1.8). Genes: dapB (SAMN05877831_101785, A0A285RN05)
  (S)-2,3,4,5-tetrahydrodipicolinate + NADP(+) + H2O = (2S,4S)-4-hydroxy-2,3,4,5-tetrahydrodipicolinate + NADPH + H(+) [RHEA:35331]
  (S)-2,3,4,5-tetrahydrodipicolinate + NAD(+) + H2O = (2S,4S)-4-hydroxy-2,3,4,5-tetrahydrodipicolinate + NADH + H(+) [RHEA:35323]

Sub-pathway: LL-2,6-diaminopimelate from (S)-tetrahydrodipicolinate (succinylase route)
Step 1 of 3: 2,3,4,5-tetrahydropyridine-2,6-dicarboxylate N-succinyltransferase (EC 2.3.1.117). Genes: dapD (SAMN05877831_101755, A0A285RMD3)
  (S)-2,3,4,5-tetrahydrodipicolinate + succinyl-CoA + H2O = (S)-2-succinylamino-6-oxoheptanedioate + CoA [RHEA:17325]
Step 3 of 3: succinyl-diaminopimelate desuccinylase (EC 3.5.1.18). Genes: dapE (SAMN05877831_101708, A0A285RLF7)
  N-succinyl-(2S,6S)-2,6-diaminopimelate + H2O = (2S,6S)-2,6-diaminopimelate + succinate [RHEA:22608]

Sub-pathway: DL-2,6-diaminopimelate from LL-2,6-diaminopimelate
Step 1 of 1: diaminopimelate epimerase (EC 5.1.1.7). Genes: dapF (SAMN05877831_11111, A0A285SY59)
  (2S,6S)-2,6-diaminopimelate = meso-2,6-diaminopimelate [RHEA:15393]

Sub-pathway: L-lysine from DL-2,6-diaminopimelate
Step 1 of 1: diaminopimelate decarboxylase (EC 4.1.1.20). Genes: lysA (SAMN05877831_101480, A0A285RL90)
  meso-2,6-diaminopimelate + H(+) = L-lysine + CO2 [RHEA:15101]
